Exchange/demand reaction in Psychrobacter glaciei
Subsystem of Psychrobacter_glaciei_S2_bc02_testmultiplegenomes (TheMEMOLab/SalmonMicrobialGenomeAtlas_SMGA), a genome-scale metabolic model of Psychrobacter glaciei. It holds 81 reactions.
The model file names no subsystems; reactions are grouped by the subsystem or pathway that their identifiers have in BiGG, VMH, KEGG or MetaCyc, so a group may be only a fragment of its pathway.

1. DM_atp_c_
   ATP + H2O => H+ + ADP + Phosphate  (cytosol)

Boundary reactions, extracellular space, both ways: 1,2-Diacyl-sn-glycerol (dioctadecanoyl, n-C18:0); Acetoacetate; D-Alanine; L-Alanine; D-Alanyl-D-alanine; S-Adenosyl-L-methionine; L-Arginine; L-Asparagine; Arsenite; L-Aspartate; (R)-3-Hydroxybutanoate; Biotin; Butyrate (n-C4:0); Calcium; Cob(I)alamin; Cadmium; Cys Gly; Choline; Chloride; CO2; Co2+; L-Carnitine; Copper; L-Cysteine; Iron (Fe3+); Folate; D-Glucose; L-Glutamine; L-Glutamate; Glycine; Glycine betaine; H+; Hydrogen; H2O; Mercury charged 2; L-Histidine; L-Isoleucine; Potassium; L-Leucine; L-Lysine; Methanol; D-Methionine; L-Methionine; L-methionine-R-sulfoxide; L-Methionine Sulfoxide; Magnesium; Manganese; Sodium; Nicotinate; Ammonium; Nickel; NMN; O2; Ornithine; Pb; L-Phenylalanine; Protoheme; Phosphate; pnto_R; Diphosphate; ppn; L-Proline; Putrescine; Pyridoxal; Riboflavin; L-Serine; Sulfate; Spermidine; Thiamin; L-Threonine; Thymine; L-Tryptophan; Thiosulfate; Tetradecanoate (n-C14:0); L-Tyrosine; Uracil; Urea; L-Valine; Zinc.

Boundary reactions, cytosol, both ways: Biomass: total.